PpGpp biosynthesis in Halalkalibacter nanhaiisediminis

Class: Purine metabolism. Proteins placed by automatic annotation (unreviewed entries).

Sub-pathway: ppGpp from GTP
Step 1 of 2: GTP diphosphokinase (EC 2.7.6.5). Genes: IQ10_02166 (A0A562QHT4)
  GTP + ATP = guanosine 3'-diphosphate 5'-triphosphate + AMP [RHEA:22088]

Not placed at a step:
Other members. Genes: IQ10_03418 (A0A562Q9B6), IQ10_02477 (A0A562QGP1)
